Flavin Biosynthesis (SMP0461295)

Organism: Parabacteroides goldsteinii dnLKV18
Category: Metabolite Pathway / Metabolic
Propagated by homology from SMP0001985

Description:
The process of flavin biosynthesis starts with GTP being metabolized by interacting with 3 molecules of water through a GTP cyclohydrolase resulting in a release of formic acid, a pyrophosphate, two hydrog ions and 2,5-diamino-6-(5-phospho-D-ribosylamino)pyrimidin-4(3H)-one or 2,5-Diamino-6-hydroxy-4-(5-phosphoribosylamino)pyrimidine. Either of these compounds interacts with a water molecule and a hydrogen ion through a fused diaminohydroxyphosphoribosylaminopyrimidine deaminase / 5-amino-6-(5-phosphoribosylamino)uracil reductase resulting in an ammonium and 5-amino-6-(5-phospho-D-ribosylamino)uracil. This compound then interacts with a hydrogen ion through a NADPH dependent fused diaminohydroxyphosphoribosylaminopyrimidine deaminase / 5-amino-6-(5-phosphoribosylamino)uracil reductase resulting in the release of a NADP and a 5-amino-6-(5-phospho-D-ribitylamino)uracil. This compound then interacts with a water molecule through a 5-amino-6-(5-phospho-D-ribitylamino)uracil phosphatase resulting in a release of a phosphate, and a 5-amino-6-(D-ribitylamino)uracil. D-ribulose 5-phosphate interacts with a3,4-dihydroxy-2-butanone 4-phosphate synthase resulting in the release of formic acid, a hydrogen ion and 1-deoxy-L-glycero-tetrulose 4-phosphate. A 5-amino-6-(D-ribitylamino)uracil and 1-deoxy-L-glycero-tetrulose 4-phosphate interact through a 6,7-dimethyl-8-ribityllumazine synthase resulting in the release of 2 water molecules, a phosphate, a hydrogen ion and a 6,7-dimethyl-8-(1-D-ribityl)lumazine. The latter compound then interacts with a hydrogen ion through a riboflavin synthase resulting in the release of a riboflavin and a 5-amino-6-(d-ribitylamino)uracil. The riboflavin is then phosphorylated through an ATP dependent riboflavin kinase resulting in the release of a ADP, a hydrogen ion and a FLAVIN MONONUCLEOTIDE. The flavin mononucleotide interad with a hydrogen ion and an ATP through the riboflavin kinase resulting in the release of a pyrophosphate and Flavin Adenine dinucleotide. This compound is then exported into the periplasm through a FMN/FAD exporter.

Reactions among these elements:
1. D-Ribulose 5-phosphate => Formic acid + Hydrogen Ion + 1-Deoxy-L-glycero-tetrulose 4-phosphate; catalysed by 3,4-dihydroxy-2-butanone 4-phosphate synthase
2. 6,7-Dimethyl-8-(1-D-ribityl)lumazine + Hydrogen Ion => Riboflavin + 5-Amino-6-ribitylamino uracil; catalysed by riboflavin synthase
3. 5-Amino-6-ribitylamino uracil + 3,4-Dihydroxy-2-butanone-4-P => 6,7-Dimethyl-8-(1-D-ribityl)lumazine + 2 Water + Phosphate; catalysed by riboflavin synthase

Proteins:
Transporter; GTP cyclohydrolase 1; Riboflavin biosynthesis protein ribD; riboflavin synthase; 3,4-dihydroxy-2-butanone 4-phosphate synthase; Reductase

Genes in the diagram:
C803_00152, folE, C803_02936, C803_01906, C803_02049, C803_04009, ribB

Compounds and other labels in the diagram:
1-Deoxy-L-glycero-tetrulose 4-phosphate; 2,5-Diamino-6-(5'-phosphoribosylamino)-4-pyrimidineone; 2,5-Diamino-6-hydroxy-4-(5-phosphoribosylamino)pyrimidine; 3,4-Dihydroxy-2-butanone-4-P; 4Fe-4S; 5-Amino-6-(5'-phosphoribitylamino)uracil; 5-Amino-6-(5'-phosphoribosylamino)uracil; 5-Amino-6-ribitylamino uracil; 6,7-Dimethyl-8-(1-D-ribityl)lumazine; Adenosine diphosphate; Adenosine triphosphate; Ammonium; D-Ribulose 5-phosphate; FAD; Flavin Mononucleotide; Formic acid; Guanosine triphosphate; Hydrogen Ion; Magnesium; NADP; NADPH; Phosphate; Protein; Pyrophosphate; Riboflavin; Riboflavin reduced; Siroheme; Water